# CENPBD1P
Organism: Homo sapiens
Evidence: text mining, prediction, high-throughput screens or automatic expansion of pathway diagrams; not curated as such by hand
Identifier: B2RD01
Protein name: Putative CENPB DNA-binding domain-containing protein 1

Text-mined or predicted regulation:
1. Transcription factors without a cited paper, each regulates transcription of CENPBD1P: EP300 [ENCODE-distal]; HNF4A, ZNF263 [PAZAR, DoRothEA confidence D]; NRF1 [ENCODE-proximal]